# Starch and sucrose metabolism - Trichoderma reesei RUT C-30
KEGG pathway trr00500
Organism: Trichoderma reesei RUT C-30 (Eukaryotes > Fungi > Ascomycetes > Sordariomycetes)
The steps and any description are KEGG's general ones. This genome's genes are matched to them by orthology.
Class: Metabolism > Carbohydrate metabolism

## Glycogen biosynthesis, glucose-1P => glycogen/starch (module M00854, complete in this genome)
Step 1: D-Glucose 1-phosphate => UDP-glucose. UTP + D-Glucose 1-phosphate <=> Diphosphate + UDP-glucose (R00289, EC 2.7.7.9). Catalysed by UTP--glucose-1-phosphate uridylyltransferase: M419DRAFT_139615.
Step 2: UDP-glucose => Amylose. UDP-glucose + Amylose <=> UDP + Amylose (R00292, EC 2.4.1.11). Catalysed by glycogen synthase: M419DRAFT_10473; glycogenin: M419DRAFT_102117.
Step 3: From the substrate of step 1: D-Glucose 1-phosphate => ADP-glucose. Reaction R00948. No gene is listed for this step.
Step 4: ADP-glucose => Amylose. Reaction R02421. No gene is listed for this step.
Step 5: Amylose <=> Starch (R02110, EC 2.4.1.18). Catalysed by 1,4-alpha-glucan branching enzyme: M419DRAFT_114146.

## Glycogen degradation, glycogen => glucose-6P (module M00855, complete in this genome)
Step 1: Starch => D-Glucose 1-phosphate. Starch + Orthophosphate <=> Amylose + D-Glucose 1-phosphate (R02111, EC 2.4.1.1). Catalysed by glycogen phosphorylase: M419DRAFT_23636; glycogen debranching enzyme: M419DRAFT_73564.
Step 2: D-Glucose 1-phosphate <=> D-Glucose 6-phosphate (R08639, EC 5.4.2.2). Catalysed by phosphoglucomutase: M419DRAFT_107609.

## Further reactions
- D-Glucose => D-Glucose 6-phosphate. ATP + D-Glucose <=> ADP + D-Glucose 6-phosphate (R00299, EC 2.7.1.1). Catalysed by hexokinase: M419DRAFT_141958, M419DRAFT_142102, M419DRAFT_93899.
- alpha,alpha-Trehalose => D-Glucose. alpha,alpha-Trehalose + H2O <=> 2 D-Glucose (R00010, EC 3.2.1.28). Catalysed by alpha,alpha-trehalase: M419DRAFT_102372, M419DRAFT_99403; alpha,alpha-trehalase: M419DRAFT_139320.
- D-Glucose 6-phosphate <=> D-Fructose 6-phosphate (R00771, EC 5.3.1.9). Catalysed by glucose-6-phosphate isomerase: M419DRAFT_90709.
- UDP-glucose + D-Glucose 6-phosphate => alpha,alpha'-Trehalose 6-phosphate. UDP-glucose + alpha-D-Glucose 6-phosphate <=> UDP + alpha,alpha'-Trehalose 6-phosphate (R02737, EC 2.4.1.15). Catalysed by trehalose 6-phosphate synthase: M419DRAFT_24685; trehalose 6-phosphate synthase/phosphatase: M419DRAFT_67350, M419DRAFT_7224.
- alpha,alpha'-Trehalose 6-phosphate => alpha,alpha-Trehalose. alpha,alpha'-Trehalose 6-phosphate + H2O <=> alpha,alpha-Trehalose + Orthophosphate (R02778, EC 3.1.3.12). Catalysed by trehalose 6-phosphate synthase/phosphatase: M419DRAFT_67350, M419DRAFT_7224.
- Cellulose => Cellobiose. Cellulose + H2O <=> Cellulose + Cellobiose (R02886, EC 3.2.1.91). Catalysed by cellulose 1,4-beta-cellobiosidase: M419DRAFT_125125; cellulose 1,4-beta-cellobiosidase: M419DRAFT_122470.
- Cellobiose => D-Glucose. Cellobiose + H2O <=> 2 D-Glucose (R00306, EC 3.2.1.21). Catalysed by beta-glucosidase: M419DRAFT_109567, M419DRAFT_122639, M419DRAFT_125268, M419DRAFT_136547, M419DRAFT_25095, M419DRAFT_74305, M419DRAFT_86704, M419DRAFT_8750.
- Cellulose => Cellodextrin. Cellulose + H2O <=> Cellulose + Cellodextrin (R11307, EC 3.2.1.4). Catalysed by endoglucanase: M419DRAFT_25940, M419DRAFT_27047, M419DRAFT_68509, M419DRAFT_72489; cellulase: M419DRAFT_5304.
- Cellodextrin => Cellobiose + D-Glucose. Cellodextrin + (n-2) H2O <=> (n-2) D-Glucose + Cellobiose (R02887, EC 3.2.1.21). Catalysed by beta-glucosidase: M419DRAFT_109567, M419DRAFT_122639, M419DRAFT_125268, M419DRAFT_136547, M419DRAFT_25095, M419DRAFT_74305, M419DRAFT_86704, M419DRAFT_8750.
- Cellodextrin <=> Cellobiose (R11308, EC 3.2.1.4, 3.2.1.91). Catalysed by endoglucanase: M419DRAFT_25940, M419DRAFT_27047, M419DRAFT_68509, M419DRAFT_72489; cellulose 1,4-beta-cellobiosidase: M419DRAFT_125125; cellulase: M419DRAFT_5304; cellulose 1,4-beta-cellobiosidase: M419DRAFT_122470.
- ADP-glucose => D-Glucose 1-phosphate. ADP-glucose + H2O <=> AMP + D-Glucose 1-phosphate (R00951, EC 3.6.1.21). Catalysed by ADP-sugar diphosphatase: M419DRAFT_86440.
- Starch => D-Glucose. Starch + H2O <=> D-Glucose + Starch (R01790, EC 3.2.1.3). Catalysed by glucoamylase: M419DRAFT_70185.
- Starch <=> Dextrin + Maltose (R02112, EC 3.2.1.1). Catalysed by alpha-amylase: M419DRAFT_75754.
- Maltose => D-Glucose. Maltose + H2O <=> 2 D-Glucose (R00028, EC 3.2.1.20). Catalysed by alpha-glucosidase: M419DRAFT_104546, M419DRAFT_130860.
- Dextrin => D-Glucose. Dextrin + H2O <=> D-Glucose + Dextrin (R01791, EC 3.2.1.10, 3.2.1.3). Catalysed by glucoamylase: M419DRAFT_70185; oligo-1,6-glucosidase: M419DRAFT_75171.
- Maltodextrin => Maltose. Maltodextrin + H2O <=> Maltose (R11262, EC 3.2.1.1). Catalysed by alpha-amylase: M419DRAFT_75754.
- Sucrose => D-Glucose + D-Fructose. Sucrose + H2O <=> D-Fructose + D-Glucose (R00801, EC 3.2.1.10, 3.2.1.20). Catalysed by oligo-1,6-glucosidase: M419DRAFT_75171; alpha-glucosidase: M419DRAFT_104546, M419DRAFT_130860.
- D-Fructose => D-Fructose 6-phosphate. ATP + D-Fructose <=> ADP + D-Fructose 6-phosphate (R00760, EC 2.7.1.1). Catalysed by hexokinase: M419DRAFT_141958, M419DRAFT_142102, M419DRAFT_93899.
- Isomaltose => D-Glucose. Isomaltose + H2O <=> alpha-D-Glucose + D-Glucose (R01718, EC 3.2.1.10). Catalysed by oligo-1,6-glucosidase: M419DRAFT_75171.
- UDP-glucose => 1,3-beta-D-Glucan. UDP-glucose + 1,3-beta-D-Glucan <=> UDP + 1,3-beta-D-Glucan (R03118, EC 2.4.1.34). Catalysed by 1,3-beta-glucan synthase: M419DRAFT_139875.
- 1,3-beta-D-Glucan => D-Glucose. 1,3-beta-D-Glucan + H2O <=> D-Glucose + 1,3-beta-D-Glucan (R00308, EC 3.2.1.39, 3.2.1.58). Catalysed by glucan endo-1,3-beta-D-glucosidase: M419DRAFT_110434, M419DRAFT_124460; glucan 1,3-beta-glucosidase: M419DRAFT_131384, M419DRAFT_25104, M419DRAFT_73541, M419DRAFT_7681.
- beta-D-Glucoside => D-Glucose. beta-D-Glucoside + H2O <=> D-Glucose + ROH (R03527, EC 3.2.1.21). Catalysed by beta-glucosidase: M419DRAFT_109567, M419DRAFT_122639, M419DRAFT_125268, M419DRAFT_136547, M419DRAFT_25095, M419DRAFT_74305, M419DRAFT_86704, M419DRAFT_8750.

## Other genes on the map
- M419DRAFT_72420: trehalose phosphate synthase [K22337]

## Compounds on the reference map, across all species
UDP-glucose; D-Glucose; D-Fructose 6-phosphate; Sucrose; D-Glucose 6-phosphate; D-Fructose; D-Glucose 1-phosphate; Cellobiose; Maltose; Isomaltose; Starch; Dextran; GDP-glucose; ADP-glucose; CDP-glucose; beta-D-Glucose 1-phosphate; alpha,alpha'-Trehalose 6-phosphate; Amylose; Dextrin; Cellulose; beta-D-Glucoside; 1,3-beta-D-Glucan; Cyclomaltodextrin; alpha,alpha-Trehalose; alpha-D-Glucose 1,6-bisphosphate; Levanbiose; Cellodextrin; Maltodextrin; Sucrose 6'-phosphate; Maltose 6'-phosphate; (2,1-beta-D-Fructosyl)n; 6-Phospho-beta-D-glucosyl-(1,4)-D-glucose; 3-Ketosucrose; Levan; 1-alpha-D-[(1->4)-alpha-D-Glucosyl](n-1)-alpha-D-glucopyranoside; Sucrose 6-phosphate; alpha-Maltose 1-phosphate

## Modules complete in this genome
- Glycogen degradation, glycogen => glucose-6P (M00855)
- Glycogen biosynthesis, glucose-1P => glycogen/starch (M00854)

## Related pathways
- Glycolysis / Gluconeogenesis; Amino sugar and nucleotide sugar metabolism
